Organism: Pollutimonas harenae. Proteins placed by automatic annotation (unreviewed entries).

Member: UDP-N-acetylglucosamine diphosphorylase (EC 2.7.7.23); glucosamine-1-phosphate N-acetyltransferase (EC 2.3.1.157). Genes: glmU (H0A62_03980, A0A853H0F2)
  N-acetyl-alpha-D-glucosamine 1-phosphate + UTP + H(+) = UDP-N-acetyl-alpha-D-glucosamine + diphosphate [RHEA:13509]
  alpha-D-glucosamine 1-phosphate + acetyl-CoA = N-acetyl-alpha-D-glucosamine 1-phosphate + CoA + H(+) [RHEA:13725]
Member: UDP-3-O-(3-hydroxymyristoyl)glucosamine N-acyltransferase (EC 2.3.1.191). Genes: lpxD (H0A62_10670, A0A853GVA6)
  a UDP-3-O-[(3R)-3-hydroxyacyl]-alpha-D-glucosamine + a (3R)-hydroxyacyl-[ACP] = a UDP-2-N,3-O-bis[(3R)-3-hydroxyacyl]-alpha-D-glucosamine + holo-[ACP] + H(+) [RHEA:53836]
Member: lipid-A-disaccharide synthase (EC 2.4.1.182). Genes: lpxB (H0A62_10655, A0A853H7L1)
  a lipid X + a UDP-2-N,3-O-bis[(3R)-3-hydroxyacyl]-alpha-D-glucosamine = a lipid A disaccharide + UDP + H(+) [RHEA:67828]

Pathway: LPS lipid A biosynthesis (bacterial outer membrane biogenesis) in Pollutimonas harenae.
